L-aspartate degradation I

Organism: Kalanchoe fedtschenkoi
Source: KfedtschenkoiCyc enzyme list, placed on PMN pathways by enzyme name (computationally predicted pathway/genome database)

Identifier: ASPARTATE-DEG1-PWY
Pathway class: L-aspartate Degradation
Evidence in the reference record: computational

Summary (from the reference record of this pathway):
In prokaryotes and eukaryotes the four-carbon amino acid aspartate is converted to the corresponding keto acid oxaloacetate by transamination using α-ketoglutarate as acceptor of the amino group. This reversible reaction also biosynthesizes aspartate (see pathway L-aspartate biosynthesis). Oxaloacetate is a tricarboxylic acid (TCA) cycle intermediate, as shown in the pathway link. Oxaloacetate can also be converted by phosphoenolpyruvate carboxykinase to phosphoenolpyruvate for use in gluconeogenesis (see pathway gluconeogenesis I). Aspartate is therefore a link between amino acid and carbohydrate metabolism. In addition, aspartate is a precursor for the biosynthesis of many other compounds including lysine, threonine, methionine and NAD+ (see aspartate superpathway and L-aspartate biosynthesis).

There are also several other routes for aspartate degradation. In mammals and most land vertebrates, aspartate can be degraded by entering the urea cycle at the point of citrulline, and is ultimately converted to fumarate (see pathway urea cycle). In another eukaryotic route, aspartate is degraded to malate as part of the reversible malate-aspartate shuttle found in liver, heart and kidney. This is one of several shuttle mechanisms used to transfer electrons from cytosolic NADH produced by glycolysis into the mitochondrion, because NADH itself cannot cross the inner mitochondrial membrane (see pathway L-aspartate degradation II). In prokaryotes, aspartate can be degraded to fumarate by aspartate ammonia-lyase (see pathway L-glutamate degradation II). [Voet04] [Gottschalk86] [Salway04a]

Steps:
1. L-aspartate + 2-oxoglutarate <=> oxaloacetate + L-glutamate (EC 2.6.1.1; ASPAMINOTRANS-RXN)
   enzyme: aspartate transaminase, encoded by Kaladp0026s0108, Kaladp0029s0085, Kaladp0029s0119, Kaladp0090s0005, Kaladp0029s0118, Kaladp0046s0325, Kaladp0102s0090, Kaladp0038s0146

Genes (8): Kaladp0026s0108, Kaladp0029s0085, Kaladp0029s0119, Kaladp0090s0005, Kaladp0029s0118, Kaladp0046s0325, Kaladp0102s0090, Kaladp0038s0146
